Adenosylcobalamin biosynthesis in Thermoflexibacter ruber

Class: Cofactor biosynthesis. Proteins placed by automatic annotation (unreviewed entries).

Sub-pathway: adenosylcobalamin from cob(II)yrinate a,c-diamide
Step 2 of 7: corrinoid adenosyltransferase (EC 2.5.1.17). Genes: SAMN04488541_102166 (A0A1I2H368)
  2 cob(II)alamin + reduced [electron-transfer flavoprotein] + 2 ATP = 2 adenosylcob(III)alamin + 2 triphosphate + oxidized [electron-transfer flavoprotein] + 3 H(+) [RHEA:28671]
  2 cob(II)yrinate a,c diamide + reduced [electron-transfer flavoprotein] + 2 ATP = 2 adenosylcob(III)yrinate a,c-diamide + 2 triphosphate + oxidized [electron-transfer flavoprotein] + 3 H(+) [RHEA:11528]
